Organism: Rattus norvegicus (translated from human by orthology)
Evidence: text mining, prediction, high-throughput screens or automatic expansion of pathway diagrams; not curated as such by hand

Text-mined or predicted regulation:
- Transcription factors without a cited paper, each regulates transcription of [this gene product]: Gata1 [ENCODE-proximal]; Zfp263 [PAZAR, DoRothEA confidence D]

Target: A6JIE3
Identifier: A6JIE3